# Caffeine metabolism - Talaromyces rugulosus
KEGG pathway trg00232
Organism: Talaromyces rugulosus (Eukaryotes > Fungi > Ascomycetes > Eurotiomycetes)
Genes are placed on KEGG's reference pathway by orthology. The organism may not use every step.
Class: Metabolism > Biosynthesis of other secondary metabolites

Reactions
1-Methylxanthine => 1-Methyluric acid. 1-Methylxanthine + H2O + Oxygen <=> 1-Methyluric acid + Hydrogen peroxide (R07942, EC 1.17.3.2). Catalysed by xanthine dehydrogenase/oxidase: TRUGW13939_02782, TRUGW13939_07238.
1,3,7-Trimethyluric acid => 3,6,8-Trimethylallantoin. 1,3,7-Trimethyluric acid + Oxygen + 2 H2O <=> 3,6,8-Trimethylallantoin + CO2 + Hydrogen peroxide (R07981, EC 1.7.3.3). Catalysed by urate oxidase: TRUGW13939_07826.
1,7-Dimethylxanthine => 1,7-Dimethyluric acid. 1,7-Dimethylxanthine + Oxygen + H2O <=> 1,7-Dimethyluric acid + Hydrogen peroxide (R07977, EC 1.17.3.2). Catalysed by xanthine dehydrogenase/oxidase: TRUGW13939_02782, TRUGW13939_07238.
Theobromine => 3,7-Dimethyluric acid. Theobromine + H2O + Oxygen <=> 3,7-Dimethyluric acid + Hydrogen peroxide (R07978, EC 1.17.3.2). Catalysed by xanthine dehydrogenase/oxidase: TRUGW13939_02782, TRUGW13939_07238.
7-Methylxanthine => 7-Methyluric acid. 7-Methylxanthine + Oxygen + H2O <=> 7-Methyluric acid + Hydrogen peroxide (R07979, EC 1.17.3.2). Catalysed by xanthine dehydrogenase/oxidase: TRUGW13939_02782, TRUGW13939_07238.
